Protein modification > phosphorylation > STE protein kinase superfamily > protein kinase (MAP3K-WNK)
Davidia involucrata, MapMan bin assignment (PLAZA 5.0)

Identifier: 18.4.2.4
Parent bin: Protein modification > phosphorylation > STE protein kinase superfamily

Genes assigned to this bin (22):
- Dinv04839
- Dinv11558
- Dinv05465
- Dinv08076
- Dinv44532
- Dinv02415
- Dinv12200
- Dinv38521
- Dinv11376
- Dinv20595
- Dinv29061
- Dinv10308
- Dinv17760
- Dinv08084
- Dinv02416
- Dinv18295
- Dinv08077
- Dinv12272
- Dinv05838
- Dinv07856
- Dinv18491
- Dinv05711
